# Taurine and hypotaurine metabolism - Zonotrichia leucophrys gambelii (white-crowned sparrow)
KEGG pathway zle00430
Organism: Zonotrichia leucophrys gambelii (white-crowned sparrow) (Eukaryotes > Animals > Birds > Passeriformes)
Genes are placed on KEGG's reference pathway by orthology. The organism may not use every step.
Only part of this genome's gene assignments is listed here.
Class: Metabolism > Metabolism of other amino acids

Reactions:
L-Cysteine => 3-Sulfino-L-alanine. L-Cysteine + Oxygen <=> 3-Sulfino-L-alanine (R00893, EC 1.13.11.20). Catalysed by cysteine dioxygenase: CDO1 (135459956).
L-Cysteate => Taurine. L-Cysteate <=> Taurine + CO2 (R01682, EC 4.1.1.15). Catalysed by glutamate decarboxylase: GAD2 (135443646), GAD1 (135450313).
Taurine => 5-L-Glutamyl-taurine. (5-L-Glutamyl)-peptide + Taurine <=> Peptide + 5-L-Glutamyl-taurine (R01687, EC 2.3.2.2). Catalysed by gamma-glutamyltranspeptidase / glutathione hydrolase: GGT7 (135456464); gamma-glutamyltranspeptidase / glutathione hydrolase / leukotriene-C4 hydrolase: GGT1 (135454519), GGT5 (135454674).
Taurine => Taurocholate. Choloyl-CoA + Taurine <=> CoA + Taurocholate (R03720, EC 2.3.1.65). Catalysed by bile acid-CoA:amino acid N-acyltransferase: 135448205.
3-Sulfino-L-alanine => Hypotaurine. 3-Sulfino-L-alanine <=> Hypotaurine + CO2 (R02466, EC 4.1.1.15). Catalysed by glutamate decarboxylase: GAD2, GAD1.
Cysteamine => Hypotaurine. Cysteamine + Oxygen <=> Hypotaurine (R02467, EC 1.13.11.19). Catalysed by cysteamine dioxygenase: ADO (135449826).
